Pentaketide melanin biosynthesis (DHN) in Aspergillus oryzae
Subsystem of pAo_NRRL_3483 (panAsp-GEM), a genome-scale metabolic model of Aspergillus oryzae. It holds 6 reactions.

1. Heptaketide synthase (r1885)
   acetyl-CoA + malonyl-CoA -> naphthalene-1,3,6,8-tetrol  (cytoplasm)

2. Tetrahydroxynaphthalene reductase (r1886), EC 1.1.1.252
   naphthalene-1,3,6,8-tetrol + NADPH -> scytalone + NADP(+)  (cytoplasm)

3. Scytalone dehydratase (r1887), EC 4.2.1.94
   scytalone -> naphthalene-1,3,8-triol + H2O  (cytoplasm)

4. Tetrahydroxynaphthalene reductase (r1888), EC 1.1.1.252
   naphthalene-1,3,8-triol + NADPH -> vermelone + NADP(+)  (cytoplasm)

5. Dehydration and reduction (r1889)
   vermelone -> 1,8-DHN  (cytoplasm)

6. Polymerization reaction (r1890)
   1,8-DHN -> melanins  (cytoplasm)